D-serine metabolism

Organism: Helianthus annuus
Source: SunflowerCyc enzyme list, placed on PMN pathways by enzyme name (computationally predicted pathway/genome database)

Steps:
1. L-serine <=> D-serine (EC 5.1.1.10, 5.1.1.18; 5.1.1.18-RXN)
   enzyme: serine racemase, encoded by HanXRQChr04g0110451, HanXRQChr06g0165801, HanXRQChr15g0469751, HanXRQChr15g0469471, HanXRQChr15g0469581, HanXRQChr15g0469761, HanXRQChr15g0469781, HanXRQChr15g0469611, HanXRQChr15g0469591, HanXRQChr15g0469621, HanXRQChr15g0469791, HanXRQChr15g0469631, HanXRQChr15g0469571, HanXRQChr15g0469771, HanXRQChr15g0469451, HanXRQChr15g0469461, HanXRQChr02g0046401
[D-serine degradation]
2. D-serine => 2-aminoprop-2-enoate + H2O (RXN-15581)
   enzyme: D-serine ammonia-lyase (pyruvate-forming), encoded by HanXRQChr04g0110451, HanXRQChr06g0165801, HanXRQChr15g0469751, HanXRQChr15g0469471, HanXRQChr15g0469581, HanXRQChr15g0469761, HanXRQChr15g0469781, HanXRQChr15g0469611, HanXRQChr15g0469591, HanXRQChr15g0469621, HanXRQChr15g0469791, HanXRQChr15g0469631, HanXRQChr15g0469571, HanXRQChr15g0469771, HanXRQChr15g0469451, HanXRQChr15g0469461, HanXRQChr02g0046401
3. 2-aminoprop-2-enoate => 2-iminopropanoate (RXN-15124; spontaneous)
4. 2-iminopropanoate + H2O => pyruvate + ammonium (EC 3.5.99.10; RXN-15127; spontaneous)
   enzyme: 2-iminopropanoate deaminase, encoded by HanXRQChr05g0159361, HanXRQChr03g0076521

Genes (19): HanXRQChr04g0110451, HanXRQChr06g0165801, HanXRQChr15g0469751, HanXRQChr15g0469471, HanXRQChr15g0469581, HanXRQChr15g0469761, HanXRQChr15g0469781, HanXRQChr15g0469611, HanXRQChr15g0469591, HanXRQChr15g0469621, HanXRQChr15g0469791, HanXRQChr15g0469631, HanXRQChr15g0469571, HanXRQChr15g0469771, HanXRQChr15g0469451, HanXRQChr15g0469461, HanXRQChr02g0046401, HanXRQChr05g0159361, HanXRQChr03g0076521

Identifier: PWY-6196
Synonyms: serine racemization; D serine biosynthesis
Pathway class: D-Amino Acid Degradation; Other Amino Acid Biosynthesis
Sub-pathways: D-serine degradation
Linked pathways: L-serine -> L-serine biosynthesis I
Evidence in the reference record: experimental
References: PMID 19249065

Summary (from the reference record of this pathway):
D-Amino acids are synthesized by amino acid racemases that catalyze the racemization of L- and D-amino acids, and a number of the enzymes such as alanine, aspartate, glutamate, serine, and phenylalanine racemase have been isolated and their genes cloned from microorganisms. Serine racemase is a unique enzyme discovered in eukaryotes, which requires pyridoxal 5-phosphate (PLP) as a coenzyme [PMID 19249065]. In plants, a number of D-amino acids such as D-alanine, D-aspartate, and D-glutamate were detected in pea seedlings barley grain, blossoms of hops and tobacco leaves.
